Pathway: Biosynthesis of unsaturated fatty acids - Erwinia billingiae
KEGG pathway ebi01040
Organism: Erwinia billingiae (Prokaryotes > Bacteria > Enterobacteria > Erwinia)
Derived from the reference map by orthology, which does not show that the pathway is active here.
Class: Metabolism > Lipid metabolism

Reactions
- Palmitoyl-CoA => Hexadecanoic acid. Palmitoyl-CoA + H2O <=> CoA + Hexadecanoic acid (R01274, EC 3.1.2.2, 3.1.2.20, 3.1.2.-). Catalysed by acyl-CoA thioesterase I: tesA (EbC_11160); acyl-CoA thioesterase II: tesB (EbC_10240); acyl-CoA thioesterase: EbC_23880.
